# Methane metabolism - Burkholderia semiarida
KEGG pathway bser00680
Organism: Burkholderia semiarida (Prokaryotes > Bacteria > Betaproteobacteria > Burkholderia)
Genes are placed on KEGG's reference pathway by orthology. The organism may not use every step.
Only part of this genome's gene assignments is listed here.
Class: Metabolism > Energy metabolism

Methane is metabolized principally by methanotrophs and methanogens in the global carbon cycle. Methanotrophs consume methane as the only source of carbon, while methanogens produce methane as a metabolic byproduct. Methylotrophs, which are microorganisms that can obtain energy for growth by oxidizing one-carbon compounds, such as methanol and methane, are situated between methanotrophs and methanogens. Methanogens can obtain energy for growth by converting a limited number of substrates to methane under anaerobic conditions. Three types of methanogenic pathways are known: CO2 to methane, methanol to methane, and acetate to methane. Methanogens use 2-mercaptoethanesulfonate (CoM; coenzyme M) as the terminal methyl carrier in methanogenesis and have four enzymes for CoM biosynthesis. Coenzyme B-Coenzyme M heterodisulfide reductase (Hdr), requiring for the final reaction steps of methanogenic pathway, is divided into two types: cytoplasmic HdrABC in most methanogens and membrane-bound HdrED in Methanosarcina species. In methanotrophs and methyltrophs methane is oxidized to form formaldehyde, which is at the diverging point for further oxidation to CO2 for energy source and assimilation for biosynthesis. There are three pathways that convert formaldehyde to C2 or C3 compounds: serine pathway, ribulose monophosphate pathway, and xylulose monophosphate pathway. The first two pathways are found in prokaryotes and the third is found in yeast. As a special case of methylotrophs, various amines can be used as carbon sources in trimethylamine metabolism.

Serine biosynthesis, glycerate-3P => serine (module M00020, complete in this genome):
1) 3-Phospho-D-glycerate => 3-Phosphonooxypyruvate. 3-Phospho-D-glycerate + NAD+ <=> 3-Phosphonooxypyruvate + NADH + H+ (R01513, EC 1.1.1.95). Catalysed by D-3-phosphoglycerate dehydrogenase / 2-oxoglutarate reductase: R0290_16220.
2) 3-Phosphonooxypyruvate => O-Phospho-L-serine. O-Phospho-L-serine + 2-Oxoglutarate <=> 3-Phosphonooxypyruvate + L-Glutamate (R04173, EC 2.6.1.52). Catalysed by phosphoserine aminotransferase: serC (R0290_05010).
3) O-Phospho-L-serine => L-Serine. O-Phospho-L-serine + H2O <=> L-Serine + Orthophosphate (R00582, EC 3.1.3.3). Catalysed by phosphoserine phosphatase: serB (R0290_08955).

Further reactions:
2-Phospho-D-glycerate <=> Phosphoenolpyruvate. 2-Phospho-D-glycerate <=> Phosphoenolpyruvate + H2O (R00658, EC 4.2.1.11). Catalysed by enolase 1/2/3: eno (R0290_10770).
Phosphoenolpyruvate => Oxaloacetate. Orthophosphate + Oxaloacetate <=> H2O + Phosphoenolpyruvate + CO2 (R00345, EC 4.1.1.31). Catalysed by phosphoenolpyruvate carboxylase: ppc (R0290_12430).
Acetyl phosphate <=> Acetyl-CoA. Acetyl-CoA + Orthophosphate <=> CoA + Acetyl phosphate (R00230, EC 2.3.1.8). Catalysed by phosphate acetyltransferase: R0290_17045.
Acetate <=> Acetyl-CoA. ATP + Acetate + CoA <=> AMP + Diphosphate + Acetyl-CoA (R00235, EC 6.2.1.1). Catalysed by acetyl-CoA synthetase: R0290_17665, acs (R0290_18455).
Glycerone phosphate <=> D-Fructose 1,6-bisphosphate. D-Fructose 1,6-bisphosphate <=> Glycerone phosphate + D-Glyceraldehyde 3-phosphate (R01068, EC 4.1.2.13). Catalysed by fructose-bisphosphate aldolase, class II: fba (R0290_13475).
2-Phospho-D-glycerate <=> 3-Phospho-D-glycerate (R01518, EC 5.4.2.11). Catalysed by 2,3-bisphosphoglycerate-dependent phosphoglycerate mutase: gpmA (R0290_14770).
Formate => CO2. Formate + NAD+ <=> H+ + CO2 + NADH (R00519, EC 1.17.1.9). Catalysed by formate dehydrogenase major subunit: fdhF (R0290_04950), fdnG (R0290_24730); formate dehydrogenase iron-sulfur subunit: fdxH (R0290_24735); formate dehydrogenase subunit gamma: R0290_24740.
Pyruvate => Phosphoenolpyruvate. ATP + Pyruvate + H2O <=> AMP + Phosphoenolpyruvate + Orthophosphate (R00199, EC 2.7.9.2). Catalysed by pyruvate, water dikinase: ppsA (R0290_10195).
Methylamine => Formaldehyde. Methylamine + H2O + 2 Amicyanin <=> Formaldehyde + Ammonia + 2 Reduced amicyanin + 2 H+ (R00606, EC 1.4.9.1). Catalysed by methylamine dehydrogenase light chain: R0290_18105.
Formaldehyde => Formate. Formaldehyde + NAD+ + H2O <=> Formate + NADH + H+ (R00604, EC 1.2.1.46). Catalysed by glutathione-independent formaldehyde dehydrogenase: fdhA (R0290_18255).
S-Formylglutathione => Formate. S-Formylglutathione + H2O <=> Formate + Glutathione (R00527, EC 3.1.2.12). Catalysed by S-formylglutathione hydrolase: fghA (R0290_13340).
Trimethylamine N-oxide => Trimethylamine. Trimethylamine + 2 Ferricytochrome c + H2O <=> Trimethylamine N-oxide + 2 Ferrocytochrome c + 2 H+ (R02560, EC 1.7.2.3). Catalysed by trimethylamine-N-oxide reductase (cytochrome c): torA (R0290_29660).

Modules complete in this genome:
Serine biosynthesis, glycerate-3P => serine (M00020)
